Organism: Planococcus maritimus. Proteins placed by automatic annotation (unreviewed entries).

Sub-pathway: 1-deoxy-D-xylulose 5-phosphate from D-glyceraldehyde 3-phosphate and pyruvate
Step 1 of 1: 1-deoxy-D-xylulose-5-phosphate synthase (EC 2.2.1.7). Genes: dxs (H1Q58_07730, A0A7D7QWW6)
  D-glyceraldehyde 3-phosphate + pyruvate + H(+) = 1-deoxy-D-xylulose 5-phosphate + CO2 [RHEA:12605]

Pathway: 1-deoxy-D-xylulose 5-phosphate biosynthesis (metabolic intermediate biosynthesis) in Planococcus maritimus.
